One subsystem of EMBL GEMs Lactobacillus perolens DSM 12744, a genome-scale metabolic model of Lactobacillus perolens DSM 12744: 4 reactions and 5 genes.
The model file names no subsystems; reactions are grouped by the subsystem or pathway that their identifiers have in BiGG, VMH, KEGG or MetaCyc, so a group may be only a fragment of its pathway.

1. Citrate lyase, EC 4.1.3.6
   Citrate -> Acetate + Oxaloacetate  (cytosol)
   Genes: WP_057818669.1 and WP_057818672.1 and WP_057818674.1

2. Malate dehydrogenase, EC 1.1.1.37
   L-Malate + NAD+ <-> H+ + NADH + Oxaloacetate  (cytosol)
   Genes: WP_057819072.1

3. Succinate dehydrogenase, EC 1.3.5.1
   FADH2 + Fumarate -> FAD + Succinate  (cytosol)
   Genes: WP_057819306.1

4. Succinyl-CoA synthetase (ADP-forming), EC 6.2.1.5
   ATP + CoA + Succinate <-> ADP + Phosphate + Succinyl-CoA  (cytosol)

Genes: WP_057818669.1, WP_057818672.1, WP_057818674.1, WP_057819072.1, WP_057819306.1

Subsystem: Citric Acid Cycle